DNA replication in Rhynochetos jubatus

Class: Genetic information processing. Proteins placed by automatic annotation (unreviewed entries).

Member: ribonucleoside-diphosphate reductase (EC 1.17.4.1). Genes: Rrm1_1 (RHYJUB_R00327, A0A7K6S1S6)
  a 2'-deoxyribonucleoside 5'-diphosphate + [thioredoxin]-disulfide + H2O = a ribonucleoside 5'-diphosphate + [thioredoxin]-dithiol [RHEA:23252]
